Pentose phosphate pathway in Shewanella woodyi ATCC 51908
Subsystem of AGORA2 Shewanella woodyi ATCC 51908, a genome-scale metabolic model of Shewanella woodyi ATCC 51908, version 2.01. It holds 21 reactions and 16 genes.

reaction | equation | compartment | EC | gene rule | PMID
DRBK: Deoxyribokinase | ATP + 2-deoxy-D-ribose => 2-deoxy-D-ribose 5-phosphate(2-) + ADP + H+ | cytosol | 2.7.1.15 | Shewanella_woodyi_ATCC_51908__.RAST.CDS.1195 | -
DRPAr: 2-Deoxy-D-ribose-5-phosphate acetaldehyde-lyase | 2-deoxy-D-ribose 5-phosphate(2-) <=> Acetaldehyde + Glyceraldehyde 3-phosphate | cytosol | 4.1.2.4 | Shewanella_woodyi_ATCC_51908__.RAST.CDS.3752 | -
TALA: Transaldolase | Glyceraldehyde 3-phosphate + Sedoheptulose 7-phosphate <=> D-Erythrose 4-phosphate + D-Fructose 6-phosphate | cytosol | 2.2.1.2 | Shewanella_woodyi_ATCC_51908__.RAST.CDS.1366 | -
FBA3: Sedoheptulose 1,7-bisphosphate D-glyceraldehyde-3-phosphate-lyase | Sedoheptulose 1,7-bisphosphate <=> Dihydroxyacetone phosphate + D-Erythrose 4-phosphate | cytosol | 4.1.2.13 | Shewanella_woodyi_ATCC_51908__.RAST.CDS.936 | -
TKT2: Transketolase | D-Erythrose 4-phosphate + D-xylulose 5-phosphate(2-) <=> D-Fructose 6-phosphate + Glyceraldehyde 3-phosphate | cytosol | 2.2.1.1 | Shewanella_woodyi_ATCC_51908__.RAST.CDS.933 | -
TKT1: Transketolase | alpha-D-Ribose 5-phosphate + D-xylulose 5-phosphate(2-) <=> Glyceraldehyde 3-phosphate + Sedoheptulose 7-phosphate | cytosol | 2.2.1.1 | Shewanella_woodyi_ATCC_51908__.RAST.CDS.933 | -
r0570: 2-Deoxy-D-Ribose 1-Phosphate 1, 5-Phosphomutase Ec:5.4.2.7 | 2-Deoxy-D-ribose 1-phosphate <=> 2-deoxy-D-ribose 5-phosphate(2-) | cytosol | 5.4.2.7 | Shewanella_woodyi_ATCC_51908__.RAST.CDS.3750 | -
G15LACH: D-Glucono-1,5-lactone lactonohydrolase | Gluconolactone + H2O <=> D-gluconate + H+ | cytosol | 3.1.1.17 | Shewanella_woodyi_ATCC_51908__.RAST.CDS.3875 or Shewanella_woodyi_ATCC_51908__.RAST.CDS.4164 | -
G6PBDH: beta-D-Glucose-6-phosphateNADP+ 1-oxoreductase | beta-D-glucose 6-phosphate + NADP+ <=> 6-phospho-D-glucono-1,5-lactone + H+ + NADPH | cytosol | 1.1.1.49 | Shewanella_woodyi_ATCC_51908__.RAST.CDS.2693 | -
PGL: 6-Phosphogluconolactonase | 6-phospho-D-glucono-1,5-lactone + H2O => 6-Phospho-D-gluconate + H+ | cytosol | 3.1.1.31 | Shewanella_woodyi_ATCC_51908__.RAST.CDS.2692 | -
EDD: 6-phosphogluconate dehydratase | 6-Phospho-D-gluconate => 2-Dehydro-3-deoxy-D-gluconate 6-phosphate + H2O | cytosol | 4.2.1.12 | Shewanella_woodyi_ATCC_51908__.RAST.CDS.2691 | -
EDA: 2-dehydro-3-deoxy-phosphogluconate aldolase | 2-Dehydro-3-deoxy-D-gluconate 6-phosphate => Glyceraldehyde 3-phosphate + Pyruvate | cytosol | 4.1.2.14 | - | -
GND: Phosphogluconate Dehydrogenase | 6-Phospho-D-gluconate + NADP+ => CO2 + NADPH + D-ribulose 5-phosphate(2-) | cytosol | 1.1.1.351, 1.1.1.44 | Shewanella_woodyi_ATCC_51908__.RAST.CDS.3401 | -
RPE: Ribulose 5-Phosphate 3-Epimerase | D-ribulose 5-phosphate(2-) <=> D-xylulose 5-phosphate(2-) | cytosol | 5.1.3.1 | Shewanella_woodyi_ATCC_51908__.RAST.CDS.367 | -
XU5PG3PL: D-Xylulose 5-phosphate D-glyceraldehyde-3-phosphate-lyase | phosphate + D-xylulose 5-phosphate(2-) => Acetyl phosphate + Glyceraldehyde 3-phosphate + H2O | cytosol | 4.1.2.22 | Shewanella_woodyi_ATCC_51908__.RAST.CDS.1369 | -
RPI: Ribose-5-Phosphate Isomerase | alpha-D-Ribose 5-phosphate <=> D-ribulose 5-phosphate(2-) | cytosol | 5.3.1.6 | Shewanella_woodyi_ATCC_51908__.RAST.CDS.1017 | -
GND2: phosphogluconate dehydrogenase, NAD-dependent | 6-Phospho-D-gluconate + NAD+ => CO2 + NADH + D-ribulose 5-phosphate(2-) | cytosol | - | Shewanella_woodyi_ATCC_51908__.RAST.CDS.3401 | -
G6PDH2: glucose 6-phosphate dehydrogenase | D-Glucose 6-phosphate + NADP+ => 6-phospho-D-glucono-1,5-lactone + H+ + NADPH | cytosol | - | Shewanella_woodyi_ATCC_51908__.RAST.CDS.2693 | -
PPM: Phosphopentomutase | alpha-D-Ribose 1-phosphate <=> alpha-D-Ribose 5-phosphate | cytosol | 5.4.2.-, 5.4.2.2, 5.4.2.7 | Shewanella_woodyi_ATCC_51908__.RAST.CDS.3750 | -
PRPPS: Phosphoribosylpyrophosphate Synthetase | ATP + alpha-D-Ribose 5-phosphate <=> AMP + H+ + 5-Phospho-alpha-D-ribose 1-diphosphate | cytosol | 2.7.6.1 | Shewanella_woodyi_ATCC_51908__.RAST.CDS.3901 | -
RBK: Ribokinase | ATP + D-ribose => ADP + H+ + alpha-D-Ribose 5-phosphate | cytosol | 2.7.1.15 | Shewanella_woodyi_ATCC_51908__.RAST.CDS.1195 | -